Organism: Salegentibacter holothuriorum. Proteins placed by automatic annotation (unreviewed entries).

Sub-pathway: CTP from cytidine
Step 1 of 3: uridine/cytidine kinase (EC 2.7.1.48). Genes: SAMN05660776_0681 (A0A1T5ALA1)
  cytidine + ATP = CMP + ADP + H(+) [RHEA:24674]
  uridine + ATP = UMP + ADP + H(+) [RHEA:16825]

Pathway: CTP biosynthesis via salvage pathway (pyrimidine metabolism) in Salegentibacter holothuriorum.
